# Multi-process regulation > phosphatidylinositol and inositol phosphate system > biosynthesis > inositol phosphate kinase activities > inositol polyphosphate kinase (ITPK)

Organism: Physcomitrium patens
Source: MapMan bin assignment (PLAZA 5.0)

Genes assigned to this bin (6):
LOC112272933, LOC112274637, LOC112289031, LOC112290042, LOC112296035, Pp3c12_23160

Identifier: 27.5.1.5.3
Parent bin: Multi-process regulation > phosphatidylinositol and inositol phosphate system > biosynthesis > inositol phosphate kinase activities
